Organism: Mus musculus (translated from human by orthology)
Evidence: text mining, prediction, high-throughput screens or automatic expansion of pathway diagrams; not curated as such by hand

Text-mined or predicted regulation:
- Lep (Leptin) acts on [this gene product] [Sparser; PMID 30615487]
- Transcription factors without a cited paper, each regulates transcription of [this gene product]: Cebpa [HOCOMOCO, JASPAR, PAZAR, DoRothEA confidence C]; Ctcf, E2f1, E2f4, Ets1, Fos, Foxa1, Hnf4a, Mitf, Spi1, Stat1, Tfap2c [PAZAR, DoRothEA confidence D]; Nfkb2, Satb1 [ReMap, DoRothEA confidence D]
- Phosphorylation at Tyr825 by Lep [Sparser; PMID 30615487]

Target: Ptpra
Identifier: P18052
Protein name: Receptor-type tyrosine-protein phosphatase alpha